Organism: Jeotgalibacillus soli. Proteins placed by automatic annotation (unreviewed entries).

Other members. Genes: KP78_37000 (A0A0C2VH95)

Pathway: acetoin degradation (ketone degradation) in Jeotgalibacillus soli.
